MapMan bin: Cell cycle organisation > cell cycle control > cyclin-dependent regulation > cyclin activities > cyclin (CYCA)
Species: Brassica napus
Database: MapMan bin assignment (PLAZA 5.0)
Identifier: 13.1.1.1.1
Parent bin: Cell cycle organisation > cell cycle control > cyclin-dependent regulation > cyclin activities

Genes assigned to this bin (38):
- A01p29790
- A02p04070
- A02p23610
- A03p30390
- A05p21440
- A05p21640
- A05p32900
- A06p11640
- A06p48070
- A07p26650
- A07p42910
- A07p45290
- A08p05890
- A08p05920
- A08p31530
- A09p06180
- A09p61320
- A10p06570
- A10p06630
- A10p26430
- C01p37650
- C02p08910
- C02p17430
- C02p37370
- C03p36690
- C05p13790
- C05p36040
- C05p36380
- C06p01680
- C06p01720
- C06p29130
- C06p51530
- C06p54150
- C08p06540
- C08p06550
- C08p44880
- C09p06830
- C09p65600
